Organism: Paeniglutamicibacter Y32M11, genome GCF_019285735.1 (Actinomycetota); 24 of 67 orthologous groups of one pathway present.

- DusA, tRNA-dihydrouridine synthase (COG0042; EC 1.3.1.91): KUF55_RS04635 (WP_218818135.1, 398 aa)
  (1) 5,6-dihydrouridine(20) in tRNA + NADP(+) = uridine(20) in tRNA + NADPH + H(+). (2) 5,6-dihydrouridine(20) in tRNA + NAD(+) = uridine(20) in tRNA + NADH + H(+)
- MiaA, tRNA A37 N6-isopentenylltransferase MiaA (COG0324; EC 2.5.1.75): KUF55_RS05620 (WP_218818255.1, 299 aa)
  adenosine(37) in tRNA + dimethylallyl diphosphate = N(6)-dimethylallyladenosine(37) in tRNA + diphosphate
- TsaB, tRNA A37 threonylcarbamoyladenosine modification protein TsaB (COG1214): KUF55_RS12125 (WP_218816793.1, 223 aa)
- TsaC, tRNA A37 threonylcarbamoyladenosine synthetase subunit TsaC/SUA5/YrdC (COG0009; EC 2.7.7.87): KUF55_RS07330 (WP_132364973.1, 206 aa), KUF55_RS11310 (WP_255556991.1, 301 aa)
  L-threonine + hydrogencarbonate + ATP = L-threonylcarbamoyladenylate + diphosphate + H2O
- TsaD, tRNA A37 threonylcarbamoyltransferase TsaD (COG0533; EC 2.3.1.234): KUF55_RS12115 (WP_132358608.1, 357 aa)
  L-threonylcarbamoyladenylate + adenosine(37) in tRNA = N(6)-L-threonylcarbamoyladenosine(37) in tRNA + AMP + H(+)
- TsaE, tRNA A37 threonylcarbamoyladenosine biosynthesis protein TsaE (COG0802): KUF55_RS12130 (WP_255557471.1, 173 aa)
- TrmB, tRNA G46 N7-methylase TrmB (COG0220; EC 2.1.1.33): KUF55_RS13510 (WP_218816919.1, 285 aa)
  guanosine(46) in tRNA + S-adenosyl-L-methionine = N(7)-methylguanosine(46) in tRNA + S-adenosyl-L-homocysteine
- TrmD, tRNA G37 N-methylase TrmD (COG0336; EC 2.1.1.228): KUF55_RS10095 (WP_218816540.1, 270 aa)
  guanosine(37) in tRNA + S-adenosyl-L-methionine = N(1)-methylguanosine(37) in tRNA + S-adenosyl-L-homocysteine + H(+)
- MnmA, tRNA U34 2-thiouridine synthase MnmA/TrmU, contains the PP-loop ATPase domain (COG0482; EC 2.8.1.13): KUF55_RS06415 (WP_132364753.1, 378 aa)
  S-sulfanyl-L-cysteinyl-[protein] + uridine(34) in tRNA + AH2 + ATP = 2-thiouridine(34) in tRNA + L-cysteinyl-[protein] + A + AMP + diphosphate + H(+)
- PcnB, tRNA nucleotidyltransferase/poly(A) polymerase (COG0617; EC 2.7.7.72): KUF55_RS18535 (WP_132360774.1, 480 aa)
  a tRNA precursor + 2 CTP + ATP = a tRNA with a 3' CCA end + 3 diphosphate
- Gcd14, tRNA A58 N-methylase Trm61 (COG2519; EC 2.1.1.220): KUF55_RS09525 (WP_218816478.1, 369 aa)
  adenosine(58) in tRNA + S-adenosyl-L-methionine = N(1)-methyladenosine(58) in tRNA + S-adenosyl-L-homocysteine + H(+)
- SpoU, tRNA G18 (ribose-2'-O)-methylase SpoU (COG0566; EC 2.1.1.34): KUF55_RS00965 (WP_218818663.1, 207 aa), KUF55_RS02200 (WP_132365174.1, 336 aa), KUF55_RS05710 (WP_132361370.1, 302 aa), KUF55_RS09700 (WP_218816500.1, 288 aa)
  guanosine(18) in tRNA + S-adenosyl-L-methionine = 2'-O-methylguanosine(18) in tRNA + S-adenosyl-L-homocysteine + H(+)
- TadA, tRNA(Arg) A34 adenosine deaminase TadA (COG0590; EC 3.5.4.33): KUF55_RS01805 (WP_218818671.1, 151 aa), KUF55_RS02965 (WP_218817943.1, 152 aa), KUF55_RS15350 (WP_218817165.1, 163 aa)
  adenosine(34) in tRNA + H2O + H(+) = inosine(34) in tRNA + NH4(+)
- RluF, tRNA(Tyr)-35 pseudouridylate synthase RluF (COG1187): KUF55_RS06100 (WP_218818306.1, 366 aa)
- Tgt, Queuine/archaeosine tRNA-ribosyltransferase (COG0343; EC 2.4.2.29): KUF55_RS01665 (WP_132364490.1, 428 aa)
  7-aminomethyl-7-carbaguanine + guanosine(34) in tRNA = 7-aminomethyl-7-carbaguanosine(34) in tRNA + guanine
- TilS, tRNA(Ile)-lysidine synthase TilS/MesJ or tRNA-C32 2-thiocytidine synthase TtcA (COG0037; EC 6.3.4.19;EC 2.8.1.-): KUF55_RS00365 (WP_218817657.1, 337 aa)
  cytidine(34) in tRNA(Ile2) + L-lysine + ATP = lysidine(34) in tRNA(Ile2) + AMP + diphosphate + H(+)
- Trm4, tRNA-C34 or C48 C5-methylase Trm4/Trm9 (COG0144; EC:2.1.1.229;EC 2.1.1.-): KUF55_RS07140 (WP_132364942.1, 519 aa)
  5-(carboxymethyl)uridine(34) in tRNA + S-adenosyl-L-methionine = 5-(2-methoxy-2-oxoethyl)uridine(34) in tRNA + S-adenosyl-L-homocysteine
- TrmA, tRNA/tmRNA/rRNA uracil-C5-methylase, TrmA/RlmC/RlmD family (COG2265; EC 2.1.1.35;EC 2.1.1.189;EC 2.1.1.190): KUF55_RS06890 (WP_218818394.1, 450 aa)
  uridine(54) in tRNA + S-adenosyl-L-methionine = 5-methyluridine(54) in tRNA + S-adenosyl-L-homocysteine + H(+); uridine(747) in 23S rRNA + S-adenosyl-L-methionine = 5-methyluridine(747) in 23S rRNA + S-adenosyl-L-homocysteine + H(+); uridine(1939) in 23S rRNA + S-adenosyl-L-methionine = 5-methyluridine(1939) in 23S rRNA + S-adenosyl-L-homocysteine + H(+)
- CmoM, tRNA-U34 5-carboxymethoxyuridine methylase CmoM (COG2227; EC:2.1.1.-): KUF55_RS03280 (WP_168152585.1, 236 aa), KUF55_RS13445 (WP_218816910.1, 206 aa)
- TapT, tRNA-U47 aminocarboxypropyltransferase TapT (COG1187; EC:2.5.1.25): KUF55_RS06100 (WP_218818306.1, 366 aa)
  a uridine in tRNA + S-adenosyl-L-methionine = a 3-[(3S)-3-amino-3-carboxypropyl]uridine in tRNA + S-methyl-5'-thioadenosine + H(+)
- TrmL, tRNA(Leu) C34 or U34 (ribose-2'-O)-methylase TrmL, contains SPOUT domain (COG0219; EC 2.1.1.207): KUF55_RS06385 (WP_132364741.1, 155 aa)
  (1) cytidine(34) in tRNA + S-adenosyl-L-methionine = 2'-O-methylcytidine(34) in tRNA + S-adenosyl-L-homocysteine + H(+). (2) 5-carboxymethylaminomethyluridine(34) in tRNA(Leu) + S-adenosyl-L-methionine = 5-carboxymethylaminomethyl-2'-O-methyluridine(34) in tRNA(Leu) + S-adenosyl-L-homocysteine + H(+)
- TrmR, tRNA 5-hydroxyU34 O-methylase TrmR/YrrM (COG4122; EC 2.1.1.-): KUF55_RS00680 (WP_132364566.1, 229 aa), KUF55_RS11775 (WP_132358476.1, 211 aa)
- TruA, tRNA-U38,U39,U40 pseudouridine synthase TruA (COG0101; EC 5.4.99.12): KUF55_RS12195 (WP_218816798.1, 317 aa)
  uridine(38/39/40) in tRNA = pseudouridine(38/39/40) in tRNA
- TruB, tRNA-U55 pseudouridine synthase TruB (COG0130; EC 5.4.99.25): KUF55_RS04990 (WP_132362518.1, 292 aa)
  uridine(55) in tRNA = pseudouridine(55) in tRNA
Not found in this genome: MiaB (COG0621), MiaE (COG4445), TcdA (COG1179), Bud32 (COG3642), Pcc1 (COG2892), Trm11 (COG1041), MnmC (COG4121), MnmE (COG0486), MnmG (COG0445), QueA (COG0809), QueC (COG0603), QueD (COG0720), QueE (COG0602), QueFC (COG0780), QueG (COG1600), CCA1 (COG1746), Cgi121 (COG1617), Pus10 (COG1258), SEN2 (COG1676), SelU (COG2603), Tan1 (COG1818), Thg1 (COG4021), TiaS (COG1571), TmcA (COG1444), TmcAL (COG1323), Trl1 (COG5324), Trm5 (COG2520), Trm7 (COG0293), TrmFO (COG1206), TrmJ (COG0565), Dcm (COG0270), CmoB (COG0500), TrmK (COG2384), TrmN6 (COG4123), TrmO (COG1720), TrmY (COG1901), Trm1 (COG1867), Trm10 (COG2419), Trm14 (COG0116), TruD (COG0585), Tyw1 (COG0731), Tyw3 (COG1590),  (COG2117)

Pathway or system: tRNA modification.
